Organism: Rattus norvegicus (translated from human by orthology)

Regulation collected from pathway and interaction resources:
1. Cdk2 activates [this gene product] [BioGRID, HINT, HPRD, NetworKIN, PhosphoPoint, Wang; PMID 14612406, 15607961, 15753125, 11259605, 11980914, 14681231, 14701826, 15169570, 15514162, 15670215, 15800615, 16191191, 16205633, 16762841, 17671428, 7629134, 17570479]
2. Gsk3b activates [this gene product] [HPRD, PhosphoSite, SIGNOR, Sparser, iPTMnet; PMID 19136008, 19609548]
3. Melk acts on [this gene product] [HPRD, PhosphoPoint; PMID 16216881]
4. Rps6ka5 acts on [this gene product] [HPRD, PhosphoPoint; PMID 9873047]
5. Signalling regulators without a cited paper, each inhibits [this gene product]: Pdgfb [Wang]
6. Foxp3 induces transcription of [this gene product] [ExTRI, HTRIdb; PMID 21654845, 20554955]
7. Rb1 (Retinoblastoma-associated protein) induces transcription of [this gene product] [TFactS; PMID 10958660]
8. Binding partners, no direction known: Cad [Cui2007, Wang]; Ccne1 [BioGRID, HINT; PMID 19318554, 15514162, 15670215, 8662825]; D3ZN59 [Cui2007, Wang]; Hmgb2 [Cui2007, Wang]; L3mbtl1 [HINT, HPRD; PMID 18042461, 17540172]

Target: H1-5
Identifier: D3ZBN0
Protein name: Histone H1.5